Pathway: Glyoxylate and dicarboxylate metabolism - Streptomyces harbinensis
KEGG pathway shar00630
Organism: Streptomyces harbinensis (Prokaryotes > Bacteria > Actinomycetota > Streptomyces)
Derived from the reference map by orthology, which does not show that the pathway is active here.
Only part of this genome's gene assignments is listed here.
Class: Metabolism > Carbohydrate metabolism

Glyoxylate cycle (module M00012, complete in this genome):
(1) Acetyl-CoA + Oxaloacetate <=> Citrate. Citrate + CoA <=> Acetyl-CoA + H2O + Oxaloacetate (R00351, EC 2.3.3.1). Catalysed by citrate synthase: HUT13_11075, HUT13_20405.
(2) Citrate <=> cis-Aconitate. Citrate <=> cis-Aconitate + H2O (R01325, EC 4.2.1.3). Catalysed by aconitate hydratase: acnA (HUT13_23235).
(3) cis-Aconitate <=> Isocitrate. Isocitrate <=> cis-Aconitate + H2O (R01900, EC 4.2.1.3). Catalysed by aconitate hydratase: acnA.
(4) Isocitrate => Glyoxylate. Isocitrate <=> Succinate + Glyoxylate (R00479, EC 4.1.3.1). Catalysed by isocitrate/methylisocitrate lyase: aceA (HUT13_25890).
(5) Acetyl-CoA + Glyoxylate <=> (S)-Malate. (S)-Malate + CoA <=> Acetyl-CoA + H2O + Glyoxylate (R00472, EC 2.3.3.9). Catalysed by malate synthase: aceB (HUT13_23640).
(6) (S)-Malate <=> Oxaloacetate. (S)-Malate + NAD+ <=> Oxaloacetate + NADH + H+ (R00342, EC 1.1.1.37). Catalysed by malate dehydrogenase: HUT13_17315.

Further reactions:
- Acetyl-CoA => Acetoacetyl-CoA. 2 Acetyl-CoA <=> CoA + Acetoacetyl-CoA (R00238, EC 2.3.1.9). Catalysed by acetyl-CoA C-acetyltransferase: HUT13_11700, HUT13_20725.
- (2S)-Ethylmalonyl-CoA <=> (2R)-Ethylmalonyl-CoA (R09979, EC 5.1.99.1). Catalysed by methylmalonyl-CoA/ethylmalonyl-CoA epimerase: mce (HUT13_20720).
- Propanoyl-CoA => (S)-Methylmalonyl-CoA. ATP + Propanoyl-CoA + HCO3- <=> ADP + Orthophosphate + (S)-Methylmalonyl-CoA (R01859, EC 6.4.1.3). Catalysed by acetyl-CoA/propionyl-CoA/long-chain acyl-CoA carboxylase, biotin carboxylase, biotin carboxyl carrier protein: HUT13_17775; propionyl-CoA/long-chain acyl-CoA carboxylase carboxyl transferase subunit: HUT13_17810.
- (S)-Methylmalonyl-CoA => (R)-Methylmalonyl-CoA. (R)-Methylmalonyl-CoA <=> (S)-Methylmalonyl-CoA (R02765, EC 5.1.99.1). Catalysed by methylmalonyl-CoA/ethylmalonyl-CoA epimerase: mce.
- (R)-Methylmalonyl-CoA <=> Succinyl-CoA (R00833, EC 5.4.99.2). Catalysed by methylmalonyl-CoA mutase, N-terminal domain: HUT13_17515.
- 2-Phosphoglycolate => Glycolate. 2-Phosphoglycolate + H2O <=> Glycolate + Orthophosphate (R01334, EC 3.1.3.18). Catalysed by phosphoglycolate phosphatase: HUT13_16550.
- Glycolate + Oxygen <=> Glyoxylate + Hydrogen peroxide (R00475, EC 1.1.3.15). Catalysed by glycolate dehydrogenase FAD-linked subunit: HUT13_17380.
- Hydrogen peroxide => Oxygen. 2 Hydrogen peroxide <=> Oxygen + 2 H2O (R00009, EC 1.11.1.6). Catalysed by catalase: HUT13_18945, HUT13_25165.
- Glycine => L-Serine. 5,10-Methylenetetrahydrofolate + Glycine + H2O <=> Tetrahydrofolate + L-Serine (R00945, EC 2.1.2.1). Catalysed by glycine hydroxymethyltransferase: HUT13_21415, HUT13_25365.
- Glycine => Ammonia. Glycine + Tetrahydrofolate + NAD+ <=> 5,10-Methylenetetrahydrofolate + Ammonia + CO2 + NADH + H+ (R01221, EC 1.4.1.27). Catalysed by glycine cleavage system P protein (glycine dehydrogenase): gcvP (HUT13_02150); dihydrolipoyl dehydrogenase: lpdA (HUT13_06285), lpdA (HUT13_12285); glycine cleavage system T protein (aminomethyltransferase): gcvT (HUT13_21425); glycine cleavage system H protein: gcvH (HUT13_21420).
- 2-Oxoglutarate + Glyoxylate => 2-Hydroxy-3-oxoadipate. 2-Hydroxy-3-oxoadipate + CO2 <=> 2-Oxoglutarate + Glyoxylate (R00474, EC 2.2.1.5). Catalysed by multifunctional 2-oxoglutarate metabolism enzyme: HUT13_20200.
- Glycolate => Glyoxylate. Glycolate + Acceptor <=> Glyoxylate + Reduced acceptor (R00476, EC 1.1.99.14). Catalysed by glycolate dehydrogenase FAD-linked subunit: HUT13_17380.
- L-Glutamate => L-Glutamine. ATP + L-Glutamate + Ammonia <=> ADP + Orthophosphate + L-Glutamine (R00253, EC 6.3.1.2). Catalysed by glutamine synthetase: HUT13_03030, glnA (HUT13_06410), HUT13_06450, glnA (HUT13_06520).
- D-Glycerate => 2-Phospho-D-glycerate. D-Glycerate + ATP <=> 2-Phospho-D-glycerate + ADP (R08572, EC 2.7.1.165). Catalysed by glycerate 2-kinase: HUT13_23730.
- Acetate => Acetyl-CoA. ATP + Acetate + CoA <=> AMP + Diphosphate + Acetyl-CoA (R00235, EC 6.2.1.1). Catalysed by acetyl-CoA synthetase: acs (HUT13_12760).
- 4-Hydroxy-2-oxoglutarate <=> Pyruvate + Glyoxylate (R00470, EC 4.1.3.42). Catalysed by 2-dehydro-3-deoxyphosphogluconate aldolase / (4S)-4-hydroxy-2-oxoglutarate aldolase: HUT13_02065, HUT13_03850, HUT13_04090.
- N-Formylderivatives => Formate. 10-Formyltetrahydrofolate + H2O <=> Formate + Tetrahydrofolate (R00944, EC 3.5.1.10). Catalysed by formyltetrahydrofolate deformylase: purU (HUT13_16895).

Modules complete in this genome:
- Glyoxylate cycle (M00012)
- Glycine cleavage system (M00621)
